Valine, leucine and isoleucine degradation - Streptomyces decoyicus
KEGG pathway sdw00280
Organism: Streptomyces decoyicus (Prokaryotes > Bacteria > Actinomycetota > Streptomyces)
Projected from a reference pathway through KEGG orthologs, so not all of it need apply to this organism.
Class: Metabolism > Amino acid metabolism

Propanoyl-CoA metabolism, propanoyl-CoA => succinyl-CoA (module M00741, complete in this genome):
Step 1: Propanoyl-CoA => (S)-Methylmalonyl-CoA. ATP + Propanoyl-CoA + HCO3- <=> ADP + Orthophosphate + (S)-Methylmalonyl-CoA (R01859, EC 6.4.1.3). Catalysed by acetyl-CoA/propionyl-CoA/long-chain acyl-CoA carboxylase, biotin carboxylase, biotin carboxyl carrier protein: K7C20_23390; propionyl-CoA/long-chain acyl-CoA carboxylase carboxyl transferase subunit: K7C20_23440; acyl-CoA carboxylase epsilon subunit: K7C20_23435.
Step 2: (S)-Methylmalonyl-CoA <=> (R)-Methylmalonyl-CoA. (R)-Methylmalonyl-CoA <=> (S)-Methylmalonyl-CoA (R02765, EC 5.1.99.1). Catalysed by methylmalonyl-CoA/ethylmalonyl-CoA epimerase: mce (K7C20_25460).
Step 3: (R)-Methylmalonyl-CoA <=> Succinyl-CoA (R00833, EC 5.4.99.2). Catalysed by methylmalonyl-CoA mutase: scpA (K7C20_30645), K7C20_30650; methylmalonyl-CoA mutase, N-terminal domain: K7C20_23140.

Leucine degradation, leucine => acetoacetate + acetyl-CoA (module M00036, partly present):
Step 1: L-Leucine <=> 4-Methyl-2-oxopentanoate. L-Leucine + 2-Oxoglutarate <=> 4-Methyl-2-oxopentanoate + L-Glutamate (R01090, EC 2.6.1.42). Catalysed by branched-chain amino acid aminotransferase: K7C20_26135, K7C20_06490.
Step 2: 4-Methyl-2-oxopentanoate + Enzyme N6-(lipoyl)lysine => [Dihydrolipoyllysine-residue (2-methylpropanoyl)transferase] S-(3-methylbutanoyl)dihydrolipoyllysine. 4-Methyl-2-oxopentanoate + Thiamin diphosphate <=> 3-Methyl-1-hydroxybutyl-ThPP + CO2 (R07601, EC 1.2.4.4). Catalysed by 2-oxoisovalerate dehydrogenase E1 component subunit alpha: pdhA (K7C20_18695), pdhA (K7C20_18765); 2-oxoisovalerate dehydrogenase E1 component subunit beta: K7C20_18690, K7C20_18760. Then: 3-Methyl-1-hydroxybutyl-ThPP + Enzyme N6-(lipoyl)lysine <=> [Dihydrolipoyllysine-residue (2-methylpropanoyl)transferase] S-(3-methylbutanoyl)dihydrolipoyllysine + Thiamin diphosphate (R07602, EC 1.2.4.4). Catalysed by 2-oxoisovalerate dehydrogenase E1 component subunit alpha: pdhA; 2-oxoisovalerate dehydrogenase E1 component subunit beta: K7C20_18690, K7C20_18760.
Step 3: [Dihydrolipoyllysine-residue (2-methylpropanoyl)transferase] S-(3-methylbutanoyl)dihydrolipoyllysine => 3-Methylbutanoyl-CoA + Enzyme N6-(dihydrolipoyl)lysine. 3-Methylbutanoyl-CoA + Enzyme N6-(dihydrolipoyl)lysine <=> CoA + [Dihydrolipoyllysine-residue (2-methylpropanoyl)transferase] S-(3-methylbutanoyl)dihydrolipoyllysine (R04097, EC 2.3.1.168). Catalysed by 2-oxoisovalerate dehydrogenase E2 component (dihydrolipoyl transacylase): K7C20_18685, K7C20_18755.
Step 4: Enzyme N6-(dihydrolipoyl)lysine => Enzyme N6-(lipoyl)lysine. Enzyme N6-(dihydrolipoyl)lysine + NAD+ <=> Enzyme N6-(lipoyl)lysine + NADH + H+ (R07618, EC 1.8.1.4). Catalysed by dihydrolipoyl dehydrogenase: lpdA (K7C20_28675), lpdA (K7C20_10350).
Step 5: From the product of step 3: 3-Methylbutanoyl-CoA => 3-Methylcrotonyl-CoA. 3-Methylbutanoyl-CoA + FAD <=> 3-Methylcrotonyl-CoA + FADH2 (R04095, EC 1.3.8.7). Catalysed by acyl-CoA dehydrogenase: K7C20_33050, K7C20_07400, K7C20_28285.
Step 6: 3-Methylcrotonyl-CoA => 3-Methylglutaconyl-CoA. ATP + 3-Methylcrotonyl-CoA + HCO3- <=> ADP + Orthophosphate + 3-Methylglutaconyl-CoA (R04138, EC 6.4.1.4). Catalysed by 3-methylcrotonyl-CoA carboxylase alpha subunit: K7C20_13290; 3-methylcrotonyl-CoA carboxylase beta subunit: K7C20_13285.
Step 7: 3-Methylglutaconyl-CoA <=> (S)-3-Hydroxy-3-methylglutaryl-CoA. Reaction R02085. No gene is listed for this step.
Step 8: (S)-3-Hydroxy-3-methylglutaryl-CoA => Acetoacetate. (S)-3-Hydroxy-3-methylglutaryl-CoA <=> Acetyl-CoA + Acetoacetate (R01360, EC 4.1.3.4). Catalysed by hydroxymethylglutaryl-CoA lyase: K7C20_13295.

Further reactions:
3-Methyl-2-oxobutanoic acid + Thiamin diphosphate => 2-Methyl-1-hydroxypropyl-ThPP. 3-Methyl-2-oxobutanoic acid + Thiamin diphosphate <=> 2-Methyl-1-hydroxypropyl-ThPP + CO2 (R07599, EC 1.2.4.4). Catalysed by 2-oxoisovalerate dehydrogenase E1 component subunit alpha: pdhA; 2-oxoisovalerate dehydrogenase E1 component subunit beta: K7C20_18690, K7C20_18760.
2-Methyl-1-hydroxypropyl-ThPP + Enzyme N6-(lipoyl)lysine <=> [Dihydrolipoyllysine-residue (2-methylpropanoyl)transferase] S-(2-methylpropanoyl)dihydrolipoyllysine + Thiamin diphosphate (R07600, EC 1.2.4.4). Catalysed by 2-oxoisovalerate dehydrogenase E1 component subunit alpha: pdhA; 2-oxoisovalerate dehydrogenase E1 component subunit beta: K7C20_18690, K7C20_18760.
(S)-3-Methyl-2-oxopentanoic acid + Thiamin diphosphate => 2-Methyl-1-hydroxybutyl-ThPP. (S)-3-Methyl-2-oxopentanoic acid + Thiamin diphosphate <=> 2-Methyl-1-hydroxybutyl-ThPP + CO2 (R07603, EC 1.2.4.4). Catalysed by 2-oxoisovalerate dehydrogenase E1 component subunit alpha: pdhA; 2-oxoisovalerate dehydrogenase E1 component subunit beta: K7C20_18690, K7C20_18760.
Enzyme N6-(lipoyl)lysine + 2-Methyl-1-hydroxybutyl-ThPP => [Dihydrolipoyllysine-residue (2-methylpropanoyl)transferase] S-(2-methylbutanoyl)dihydrolipoyllysine + Thiamin diphosphate. 2-Methyl-1-hydroxybutyl-ThPP + Enzyme N6-(lipoyl)lysine <=> [Dihydrolipoyllysine-residue (2-methylpropanoyl)transferase] S-(2-methylbutanoyl)dihydrolipoyllysine + Thiamin diphosphate (R07604, EC 1.2.4.4). Catalysed by 2-oxoisovalerate dehydrogenase E1 component subunit alpha: pdhA; 2-oxoisovalerate dehydrogenase E1 component subunit beta: K7C20_18690, K7C20_18760.
[Dihydrolipoyllysine-residue (2-methylpropanoyl)transferase] S-(2-methylbutanoyl)dihydrolipoyllysine => (S)-2-Methylbutanoyl-CoA + Enzyme N6-(dihydrolipoyl)lysine. (S)-2-Methylbutanoyl-CoA + Enzyme N6-(dihydrolipoyl)lysine <=> CoA + [Dihydrolipoyllysine-residue (2-methylpropanoyl)transferase] S-(2-methylbutanoyl)dihydrolipoyllysine (R03174, EC 2.3.1.168). Catalysed by 2-oxoisovalerate dehydrogenase E2 component (dihydrolipoyl transacylase): K7C20_18685, K7C20_18755.
(S)-2-Methylbutanoyl-CoA => 2-Methylbut-2-enoyl-CoA. (S)-2-Methylbutanoyl-CoA + Acceptor <=> 2-Methylbut-2-enoyl-CoA + Reduced acceptor (R03172, EC 1.3.8.5, 1.3.8.7). Catalysed by acyl-CoA dehydrogenase: K7C20_33050, K7C20_07400, K7C20_28285; short-chain 2-methylacyl-CoA dehydrogenase: K7C20_13300.
2-Methylbut-2-enoyl-CoA => (2S,3S)-3-Hydroxy-2-methylbutanoyl-CoA. (2S,3S)-3-Hydroxy-2-methylbutanoyl-CoA <=> 2-Methylbut-2-enoyl-CoA + H2O (R04204, EC 4.2.1.17). Catalysed by enoyl-CoA hydratase: K7C20_25740; 3-hydroxyacyl-CoA dehydrogenase / enoyl-CoA hydratase / 3-hydroxybutyryl-CoA epimerase: K7C20_30805.
(2S,3S)-3-Hydroxy-2-methylbutanoyl-CoA <=> 2-Methylacetoacetyl-CoA. (2S,3S)-3-Hydroxy-2-methylbutanoyl-CoA + NAD+ <=> 2-Methylacetoacetyl-CoA + NADH + H+ (R04203, EC 1.1.1.35). Catalysed by 3-hydroxyacyl-CoA dehydrogenase / enoyl-CoA hydratase / 3-hydroxybutyryl-CoA epimerase: K7C20_30805.
2-Methylacetoacetyl-CoA => Propanoyl-CoA + Acetyl-CoA. Propanoyl-CoA + Acetyl-CoA <=> CoA + 2-Methylacetoacetyl-CoA (R00927, EC 2.3.1.16). Catalysed by acetyl-CoA acyltransferase: K7C20_28485, K7C20_11085.
Acetyl-CoA <=> Acetoacetyl-CoA. 2 Acetyl-CoA <=> CoA + Acetoacetyl-CoA (R00238, EC 2.3.1.16, 2.3.1.9). Catalysed by acetyl-CoA C-acetyltransferase: K7C20_25465, K7C20_30800, K7C20_03235, K7C20_04565, K7C20_11180, K7C20_14805, K7C20_14880; acetyl-CoA acyltransferase: K7C20_28485, K7C20_11085.
[Dihydrolipoyllysine-residue (2-methylpropanoyl)transferase] S-(2-methylpropanoyl)dihydrolipoyllysine => 2-Methylpropanoyl-CoA + Enzyme N6-(dihydrolipoyl)lysine. 2-Methylpropanoyl-CoA + Enzyme N6-(dihydrolipoyl)lysine <=> CoA + [Dihydrolipoyllysine-residue (2-methylpropanoyl)transferase] S-(2-methylpropanoyl)dihydrolipoyllysine (R02662, EC 2.3.1.168). Catalysed by 2-oxoisovalerate dehydrogenase E2 component (dihydrolipoyl transacylase): K7C20_18685, K7C20_18755.
2-Methylpropanoyl-CoA => 2-Methylprop-2-enoyl-CoA. 2-Methylpropanoyl-CoA + Acceptor <=> 2-Methylprop-2-enoyl-CoA + Reduced acceptor (R02661, EC 1.3.8.5, 1.3.8.7). Catalysed by acyl-CoA dehydrogenase: K7C20_33050, K7C20_07400, K7C20_28285; short-chain 2-methylacyl-CoA dehydrogenase: K7C20_13300.
2-Methylprop-2-enoyl-CoA => (S)-3-Hydroxyisobutyryl-CoA. 2-Methylprop-2-enoyl-CoA + H2O <=> (S)-3-Hydroxyisobutyryl-CoA (R04224, EC 4.2.1.17). Catalysed by enoyl-CoA hydratase: K7C20_25740; 3-hydroxyacyl-CoA dehydrogenase / enoyl-CoA hydratase / 3-hydroxybutyryl-CoA epimerase: K7C20_30805.
(S)-3-Hydroxyisobutyrate <=> (S)-Methylmalonate semialdehyde. (S)-3-Hydroxyisobutyrate + NAD+ <=> (S)-Methylmalonate semialdehyde + NADH + H+ (R05066, EC 1.1.1.31). Catalysed by 3-hydroxyisobutyrate dehydrogenase: K7C20_11680.
(S)-Methylmalonate semialdehyde => Methylmalonate. (S)-Methylmalonate semialdehyde + NAD+ + H2O <=> Methylmalonate + NADH + H+ (R03869, EC 1.2.1.3). Catalysed by aldehyde dehydrogenase (NAD+): K7C20_20815, K7C20_23340, K7C20_30245, K7C20_07510, K7C20_11145.
Methylmalonate => (R)-Methylmalonyl-CoA. Methylmalonate + CoA + ATP <=> (R)-Methylmalonyl-CoA + AMP + Diphosphate (R03383, EC 6.2.1.-). Catalysed by malonyl-CoA/methylmalonyl-CoA synthetase: K7C20_04140.
3-Methylcrotonyl-CoA <=> 3-Hydroxyisovaleryl-CoA. 3-Hydroxyisovaleryl-CoA <=> 3-Methylcrotonyl-CoA + H2O (R04137, EC 4.2.1.17). Catalysed by enoyl-CoA hydratase: K7C20_25740; 3-hydroxyacyl-CoA dehydrogenase / enoyl-CoA hydratase / 3-hydroxybutyryl-CoA epimerase: K7C20_30805.
Acetoacetate => Acetoacetyl-CoA. ATP + Acetoacetate + CoA <=> AMP + Diphosphate + Acetoacetyl-CoA (R01357, EC 6.2.1.16). Catalysed by acetoacetyl-CoA synthetase: K7C20_04340.
L-Valine <=> 3-Methyl-2-oxobutanoic acid. L-Valine + 2-Oxoglutarate <=> 3-Methyl-2-oxobutanoic acid + L-Glutamate (R01214, EC 2.6.1.42). Catalysed by branched-chain amino acid aminotransferase: K7C20_26135, K7C20_06490.
L-Valine <=> 3-Methyl-2-oxobutanoic acid. L-Valine + H2O + NAD+ <=> 3-Methyl-2-oxobutanoic acid + Ammonia + NADH + H+ (R01434, EC 1.4.1.23). Catalysed by valine dehydrogenase (NAD+): K7C20_17615.
2-Methyl-3-oxopropanoate => Propanoyl-CoA. 2-Methyl-3-oxopropanoate + CoA + NAD+ <=> Propanoyl-CoA + CO2 + NADH + H+ (R00922, EC 1.2.1.27). Catalysed by malonate-semialdehyde dehydrogenase (acetylating) / methylmalonate-semialdehyde dehydrogenase: K7C20_13080.
L-Isoleucine <=> (S)-3-Methyl-2-oxopentanoic acid. L-Isoleucine + 2-Oxoglutarate <=> (S)-3-Methyl-2-oxopentanoic acid + L-Glutamate (R02199, EC 2.6.1.42). Catalysed by branched-chain amino acid aminotransferase: K7C20_26135, K7C20_06490.
L-3-Aminoisobutanoate <=> (S)-Methylmalonate semialdehyde. L-3-Aminoisobutanoate + 2-Oxoglutarate <=> (S)-Methylmalonate semialdehyde + L-Glutamate (R04188, EC 2.6.1.22). Catalysed by 4-aminobutyrate aminotransferase / (S)-3-amino-2-methylpropionate transaminase / 5-aminovalerate transaminase: gabT (K7C20_26790).

Modules complete in this genome:
Propanoyl-CoA metabolism, propanoyl-CoA => succinyl-CoA (M00741)
